Clusters of the STRING functional association network
Organism: Faecalicatena contorta

RNA polymerase: rpoA, rpoZ, rpoC, rpoB, CUP36625.1
Protein folding, and ATP-dependent peptidase activity: dnaJ_1, clpP_1, clpB, clpX_1, htpG, CUN85306.1, ftsH, CUO16943.1, clpC_1, groS, groL, clpC_2, CUO43360.1, lon1, clpX_2, clpP_2, ftsH3, CUO57011.1, hrcA, grpE, dnaK_1, dnaJ_2, gluP, mecB, bag_2, dnaK_2, CUP04012.1, qmcA, CUP29329.1, dnaJ_5
Protein folding, and Clp protease: dnaJ_1, clpP_1, clpB, clpX_1, htpG, CUO16943.1, clpC_1, groS, groL, clpC_2, CUO57011.1, hrcA, grpE, dnaK_1, dnaJ_2, mecB, bag_2, dnaK_2, CUP04012.1, dnaJ_5
Unfolded protein binding, and Stress response: dnaJ_1, clpB, htpG, CUO16943.1, groS, groL, hrcA, grpE, dnaK_1, dnaJ_2, bag_2, dnaK_2, CUP04012.1, dnaJ_5
Stress response, and Protein folding chaperone: groS, groL, hrcA, grpE, dnaK_1, dnaJ_2
Novobiocin biosynthesis, and Peptidase M20C, Xaa-His dipeptidase: CUN87017.1, pepD_2, aspC, hisC, patB_2
Peptidase M41, and Band 7 domain: CUN85306.1, ftsH, ftsH3, gluP, qmcA, CUP29329.1
Mixed, incl. Protein carrier chaperone, and RNA (guanine-N7)-methylation: rnpA, yidD, mnmE_1, mnmG, rsmG
Ribosome assembly, and NAD biosynthetic process: ybeB, CUO47562.1, nadD, yhbY, obg
Mixed, incl. Mismatch repair, and DNA repair complex: sbcD, sbcC, dinB_1, priA, ligA, uvrA_1, dnaX_1, rnhA, cbbX, rnhB, CUO13119.1, CUO16158.1, asnS_2, ssbB_1, comM, smf, topA, kaiC, dnaN, recQ, pcrA_1, CUO41871.1, CUO43001.1, uvrB, uvrA_2, uvrC, recG, dnaG_2, CUO56959.1, polC_2, dnaC_4, recR, CUO72093.1, dnaX_2, topB_4, polC_3, CUO79460.1, recO, mutL, mutS_1, mutS_2, yjcD, recJ, ssb_2, ssb_3, helD_2, CUP01886.1, pcrA_2, recA, recX, mutS2_2, dnaE, polA_2, uvrA_3
Mixed, incl. DNA repair complex, and DNA damage sensor activity: sbcD, sbcC, dinB_1, uvrA_1, cbbX, CUO13119.1, CUO16158.1, asnS_2, kaiC, dnaN, recQ, pcrA_1, CUO41871.1, uvrB, uvrA_2, uvrC, CUO56959.1, CUO79460.1, mutL, mutS_1, mutS_2, yjcD, helD_2, pcrA_2, recA, recX, mutS2_2, polA_2, uvrA_3
Mixed, incl. DNA damage sensor activity, and DNA biosynthetic process: sbcD, sbcC, dinB_1, cbbX, CUO13119.1, CUO16158.1, asnS_2, dnaN, recQ, CUO56959.1, CUO79460.1, mutL, mutS_1, mutS_2, recA, mutS2_2, polA_2
DNA damage sensor activity, and Mre11 nuclease, N-terminal metallophosphatase domain: sbcD, sbcC, CUO16158.1, asnS_2, recQ, CUO79460.1, mutL, mutS_1, mutS_2, recA, mutS2_2, polA_2
Mixed, incl. DNA polymerase A, and P-loop containing region of AAA domain: sbcC, CUO16158.1, recQ, recA, polA_2
Diaminopimelate metabolic process: asd, dapA_1, dapF_1, dapB, dapA_3, CUO46215.1, thrA, dapA_4, dapL_1, dapF_2, hom_2, ddh, lysA_2
DNA-directed DNA polymerase, and TPR repeat: dinB_1, cbbX, CUO13119.1, dnaN, CUO56959.1
Diaminopimelate biosynthetic process: asd, dapA_1, dapB, dapA_3, thrA, dapA_4, hom_2
Excinuclease ABC activity, and UvrD/REP helicase N-terminal domain: uvrA_1, pcrA_1, CUO41871.1, uvrB, uvrA_2, uvrC, yjcD, helD_2, pcrA_2, uvrA_3
UvrD/REP helicase N-terminal domain, and AAA domain: pcrA_1, CUO41871.1, yjcD, helD_2, pcrA_2
Excinuclease ABC activity: uvrA_1, uvrB, uvrA_2, uvrC, uvrA_3
DNA replication, and Bacterial nucleoid: priA, ligA, dnaX_1, rnhA, rnhB, ssbB_1, comM, smf, topA, CUO43001.1, recG, dnaG_2, polC_2, dnaC_4, recR, CUO72093.1, dnaX_2, topB_4, polC_3, recO, recJ, ssb_2, ssb_3, CUP01886.1, dnaE
DNA replication, and Bacterial DNA topoisomeraes I ATP-binding domain: priA, ligA, dnaX_1, rnhA, rnhB, ssbB_1, topA, dnaG_2, polC_2, dnaC_4, dnaX_2, topB_4, polC_3, recJ, ssb_2, ssb_3, CUP01886.1, dnaE
DNA biosynthetic process, and RNA-DNA hybrid ribonuclease activity: ligA, dnaX_1, rnhA, rnhB, topA, polC_2, dnaX_2, topB_4, polC_3, ssb_2, ssb_3, CUP01886.1, dnaE
DNA polymerase complex, and DNA polymerase III, alpha subunit: dnaX_1, dnaX_2, polC_3, CUP01886.1, dnaE
RNA-DNA hybrid ribonuclease activity, and Single-stranded DNA-binding protein: rnhA, rnhB, topA, topB_4, ssb_2, ssb_3
Primosome, and DHH family: priA, ssbB_1, dnaG_2, dnaC_4, recJ
DNA topoisomerase, type IIA-like domain superfamily, and Regulation of DNA replication: gyrA_2, gyrB, recF, ybcJ, dnaA
Holliday junction helicase complex, and Queuosine biosynthesis: queA, ruvB, ruvA, tgt, CUO56933.1
HhH-GPD domain, and AP endonuclease 2: nfo, alkA, pdg_1, exoA, ung, pdg_2
Mixed, incl. Isoprenoid metabolic process, and Coenzyme A biosynthesis: CUN63157.1, rluF, recN, argR, ppnK, tlyA, dxs_1, CUN89063.1, xseB, xseA, nusB, der, smc, ispD_1, coaX, CUO48638.1, coaD_1, rsmD, cmk, CUO61886.1, ispG, ispF, rasP, dxr, cdsA, uppS, frr, pyrH, clcA_1, yohK, lrgA, ispE, coaD_2, ispD_2, idi, scpB, scpA_2
Mixed, incl. Isoprenoid metabolic process, and Cell death: CUN63157.1, recN, argR, ppnK, tlyA, dxs_1, CUN89063.1, xseB, xseA, nusB, ispD_1, CUO61886.1, ispG, ispF, rasP, dxr, cdsA, uppS, frr, pyrH, clcA_1, yohK, lrgA, ispE, ispD_2, idi
Terpenoid metabolic process, and DNA catabolic process: recN, argR, ppnK, tlyA, dxs_1, CUN89063.1, xseB, xseA, nusB, ispD_1, ispG, ispF, dxr, ispE, ispD_2
Mixed, incl. DNA catabolic process, and Host cell: recN, argR, ppnK, tlyA, CUN89063.1, xseB, xseA, nusB
Lysine biosynthesis, and Orn/DAP/Arg decarboxylase 2, C-terminal: dapF_1, CUO46215.1, dapL_1, dapF_2, ddh, lysA_2
glyceraldehyde-3-phosphate metabolic process: ispD_1, ispG, ispF, ispE, ispD_2
Mixed, incl. De novo CTP biosynthetic process, and Peptidase M50: rasP, cdsA, uppS, frr, pyrH
Mixed, incl. Coenzyme A biosynthesis, and Chromosome partition: rluF, der, smc, coaX, CUO48638.1, coaD_1, rsmD, cmk, coaD_2, scpB, scpA_2
Mixed, incl. Chromosome partition, and Pseudouridine synthase, RsuA/RluB/E/F: rluF, der, smc, cmk, scpB, scpA_2
Coenzyme A biosynthesis, and Methyltransferase small domain: coaX, CUO48638.1, coaD_1, rsmD, coaD_2
Mixed, incl. RNA-binding S4 domain, and Aspartyl protease: rluD_2, lspA, CUO84054.1, sepF, CUO84113.1, CUO84153.1, CUP03493.1, ecsA_3, yvoA_4, sigH, CUP03595.1, mrnC, cysS
